L-methionine biosynthesis via salvage pathway in Otolemur garnettii

Class: Amino-acid biosynthesis. Proteins placed by automatic annotation (unreviewed entries).

Sub-pathway: S-methyl-5-thio-alpha-D-ribose 1-phosphate from S-methyl-5'-thioadenosine (phosphorylase route)
Step 1 of 1: S-methyl-5'-thioadenosine phosphorylase (EC 2.4.2.28). Genes: MTAP (H0WX98)
  S-methyl-5'-thioadenosine + phosphate = 5-(methylsulfanyl)-alpha-D-ribose 1-phosphate + adenine [RHEA:11852]

Sub-pathway: L-methionine from S-methyl-5-thio-alpha-D-ribose 1-phosphate
Step 1 of 6: S-methyl-5-thioribose-1-phosphate isomerase (EC 5.3.1.23). Genes: MRI1 (H0WVS8)
  5-(methylsulfanyl)-alpha-D-ribose 1-phosphate = 5-(methylsulfanyl)-D-ribulose 1-phosphate [RHEA:19989]
Step 2 of 6: methylthioribulose 1-phosphate dehydratase (EC 4.2.1.109). Genes: APIP (H0XDQ3)
  5-(methylsulfanyl)-D-ribulose 1-phosphate = 5-methylsulfanyl-2,3-dioxopentyl phosphate + H2O [RHEA:15549]
Step 5 of 6: acireductone dioxygenase (Ni(2+)-requiring) (EC 1.13.11.53); acireductone dioxygenase (Fe(2+)-requiring) (EC 1.13.11.54). Genes: ADI1 (H0WWT5)
  1,2-dihydroxy-5-(methylsulfanyl)pent-1-en-3-one + O2 = 3-(methylsulfanyl)propanoate + CO + formate + 2 H(+) [RHEA:14161]
  1,2-dihydroxy-5-(methylsulfanyl)pent-1-en-3-one + O2 = 4-methylsulfanyl-2-oxobutanoate + formate + 2 H(+) [RHEA:24504]
